Target: Selenom
Organism: Rattus norvegicus (translated from human by orthology)
Evidence: text mining, prediction, high-throughput screens or automatic expansion of pathway diagrams; not curated as such by hand
Identifier: A0A0G2JZZ4

Text-mined or predicted regulation:
Transcription factors without a cited paper, each regulates transcription of Selenom: A0A8I5ZMQ8 [ENCODE-proximal]